EMBL GEMs Loktanella fryxellensis DSM 16213: Valine, leucine, and isoleucine metabolism
Organism: Loktanella fryxellensis DSM 16213
15 reactions and 16 genes.
The model file names no subsystems; reactions are grouped by the subsystem or pathway that their identifiers have in BiGG, VMH, KEGG or MetaCyc, so a group may be only a fragment of its pathway.

- H+ + 2 Pyruvate -> (S)-2-Acetolactate + CO2 in the cytosol. Acetolactate synthase (EC 2.2.1.6), encoded by WP_089899474.1 or (WP_089897565.1 and WP_089897567.1).
- (R)-2,3-Dihydroxy-3-methylbutanoate + Nicotinamide adenine dinucleotide phosphate <-> (S)-2-Acetolactate + H+ + Nicotinamide adenine dinucleotide phosphate - reduced in the cytosol. Ketol-acid reductoisomerase (2,3-dihydroxy-3-methylbutanoate) (EC 1.1.1.86), encoded by WP_089903947.1.
- (R)-2,3-Dihydroxy-3-methylbutanoate -> 3-Methyl-2-oxobutanoate + H2O in the cytosol. Dihydroxy-acid dehydratase (2,3-dihydroxy-3-methylbutanoate) (EC 4.2.1.9), encoded by WP_089898362.1 or WP_089903273.1.
- 3-Methyl-2-oxobutanoate + Acetyl-CoA + H2O -> 3-Carboxy-3-hydroxy-4-methylpentanoate + Coenzyme A + H+ in the cytosol. 2-isopropylmalate synthase (EC 2.3.3.13), encoded by WP_089897695.1 or WP_089899543.1.
- 2-Isopropylmaleate + H2O <-> 3-Carboxy-3-hydroxy-4-methylpentanoate in the cytosol. 2-isopropylmalate hydratase (EC 4.2.1.33), encoded by WP_089902375.1 or (WP_089902128.1 and WP_089902375.1).
- 2-Oxoglutarate + L-Valine <-> 3-Methyl-2-oxobutanoate + L-Glutamate in the cytosol. Valine transaminase (EC 2.6.1.6), encoded by WP_089901510.1 or WP_089901711.1.
- 2-Oxoglutarate + L-Isoleucine <-> (S)-3-Methyl-2-oxopentanoate + L-Glutamate in the cytosol. Isoleucine transaminase (EC 2.6.1.42), encoded by WP_089901510.1 or WP_089901711.1.
- 4-Methyl-2-oxopentanoate + L-Glutamate -> 2-Oxoglutarate + L-Leucine in the cytosol. Leucine transaminase (irreversible) (EC 2.6.1.67), encoded by WP_089899500.1 or WP_089901510.1 or WP_089901711.1.
- 3-Carboxy-2-hydroxy-4-methylpentanoate + Nicotinamide adenine dinucleotide -> 3-Carboxy-4-methyl-2-oxopentanoate + H+ + Nicotinamide adenine dinucleotide - reduced in the cytosol. 3-isopropylmalate dehydrogenase (EC 1.1.1.85), encoded by WP_089902125.1.
- 3-Carboxy-4-methyl-2-oxopentanoate + H+ -> 4-Methyl-2-oxopentanoate + CO2 in the cytosol. 2-Oxo-4-methyl-3-carboxypentanoate decarboxylation (EC 1.1.1.85), spontaneous (no gene).
- 3-Carboxy-2-hydroxy-4-methylpentanoate <-> 2-Isopropylmaleate + H2O in the cytosol. 3-isopropylmalate dehydratase (EC 4.2.1.33), encoded by WP_089902375.1 or (WP_089902128.1 and WP_089902375.1).
- L-Threonine -> 2-Oxobutanoate + Ammonium in the cytosol. L-threonine deaminase (EC 4.3.1.19), encoded by WP_089898853.1 or WP_089900234.1.
- 2-Oxobutanoate + H+ + Pyruvate -> (S)-2-Aceto-2-hydroxybutanoate + CO2 in the cytosol. 2-aceto-2-hydroxybutanoate synthase (EC 2.2.1.6), encoded by WP_089897565.1 and WP_089897567.1.
- (S)-2-Aceto-2-hydroxybutanoate + H+ + Nicotinamide adenine dinucleotide phosphate - reduced <-> (R)-2,3-Dihydroxy-3-methylpentanoate + Nicotinamide adenine dinucleotide phosphate in the cytosol. Ketol-acid reductoisomerase (2-Acetolactate) (EC 1.1.1.86), encoded by WP_089903947.1.
- (R)-2,3-Dihydroxy-3-methylpentanoate -> (S)-3-Methyl-2-oxopentanoate + H2O in the cytosol. Dihydroxy-acid dehydratase (2,3-dihydroxy-3-methylpentanoate) (EC 4.2.1.9), encoded by WP_089898362.1 or WP_089903273.1.

Genes: WP_089897565.1, WP_089897567.1, WP_089899474.1, WP_089898362.1, WP_089903273.1, WP_089901510.1, WP_089901711.1, WP_089902125.1, WP_089902375.1, WP_089902128.1, WP_089897695.1, WP_089899543.1, WP_089903947.1, WP_089899500.1, WP_089898853.1, WP_089900234.1